IMP biosynthesis via salvage pathway in Salmo trutta

Class: Purine metabolism. Proteins placed by automatic annotation (unreviewed entries).

Sub-pathway: IMP from AMP
Step 1 of 1: AMP deaminase (EC 3.5.4.6). Genes: AMPD2 (A0A673WFL2), AMPD3 (A0A673YIR3), AMPD1 (A0A673YX93)
  AMP + H2O + H(+) = IMP + NH4(+) [RHEA:14777]

Sub-pathway: IMP from hypoxanthine
Step 1 of 1: hypoxanthine phosphoribosyltransferase (EC 2.4.2.8). Genes: LOC115197276 (A0A673W564), prtfdc1a (A0A673ZSQ4), LOC115157101 (A0A674DT01)
  IMP + diphosphate = hypoxanthine + 5-phospho-alpha-D-ribose 1-diphosphate [RHEA:17973]
Step 1 of 1: hypoxanthine phosphoribosyltransferase (EC 2.4.2.8). Genes: HPRT1 (A0A674DD89), LOC115152106 (A0A674DK47)
  IMP + diphosphate = hypoxanthine + 5-phospho-alpha-D-ribose 1-diphosphate [RHEA:17973]
  GMP + diphosphate = guanine + 5-phospho-alpha-D-ribose 1-diphosphate [RHEA:25424]
Step 1 of 1: hypoxanthine phosphoribosyltransferase (EC 2.4.2.8). Genes: LOC115197276 (A0A673W555), HPRT1 (A0A674DEF6), LOC115152106 (A0A674DK87)
  GMP + diphosphate = guanine + 5-phospho-alpha-D-ribose 1-diphosphate [RHEA:25424]
  IMP + diphosphate = hypoxanthine + 5-phospho-alpha-D-ribose 1-diphosphate [RHEA:17973]

Not placed at a step:
Other members. Genes: AMPD2 (A0A673YLR5), AMPD1 (A0A673YZV9)
